Chorismate biosynthesis in Variimorphobacter saccharofermentans

Class: Metabolic intermediate biosynthesis. Proteins placed by automatic annotation (unreviewed entries).

Sub-pathway: chorismate from D-erythrose 4-phosphate and phosphoenolpyruvate
Step 1 of 7: 3-deoxy-7-phosphoheptulonate synthase (EC 2.5.1.54). Genes: H0486_09225 (A0A839K232)
  D-erythrose 4-phosphate + phosphoenolpyruvate + H2O = 7-phospho-2-dehydro-3-deoxy-D-arabino-heptonate + phosphate [RHEA:14717]
Step 2 of 7: 3-dehydroquinate synthase (EC 4.2.3.4). Genes: aroB (H0486_08780, A0A839JZY7)
  7-phospho-2-dehydro-3-deoxy-D-arabino-heptonate = 3-dehydroquinate + phosphate [RHEA:21968]
Step 3 of 7: 3-dehydroquinate dehydratase (EC 4.2.1.10). Genes: aroQ (H0486_05740, A0A839JYA2)
  3-dehydroquinate = 3-dehydroshikimate + H2O [RHEA:21096]
Step 5 of 7: shikimate kinase (EC 2.7.1.71). Genes: aroK (H0486_02160, A0A839JW62), aroK (H0486_05735, A0A839JXH0)
  shikimate + ATP = 3-phosphoshikimate + ADP + H(+) [RHEA:13121]
Step 6 of 7: 3-phosphoshikimate 1-carboxyvinyltransferase (EC 2.5.1.19). Genes: aroA (H0486_12675, A0A839K280)
  3-phosphoshikimate + phosphoenolpyruvate = 5-O-(1-carboxyvinyl)-3-phosphoshikimate + phosphate [RHEA:21256]
Step 7 of 7: chorismate synthase (EC 4.2.3.5). Genes: aroC (H0486_06800, A0A839JYU0), aroC (H0486_04680, A0A839JZS7)
  5-O-(1-carboxyvinyl)-3-phosphoshikimate = chorismate + phosphate [RHEA:21020]
